# Amino acid metabolism > biosynthesis > aspartate family > asparagine > asparagine aminotransaminase

Organism: Coffea canephora
Source: MapMan bin assignment (PLAZA 5.0)

Genes assigned to this bin (1):
- Cc01_g05790

Identifier: 4.1.2.1.3
Parent bin: Amino acid metabolism > biosynthesis > aspartate family > asparagine
